Propanoate and butanoate metabolism in Aspergillus oryzae
Subsystem of panAsp_v2_187_50_1385 (panAsp-GEM), a genome-scale metabolic model of Aspergillus oryzae. It holds 12 reactions and 10 genes.

reaction | equation | compartment | EC | gene rule | PMID
r180: Propanoyl CoA synthase | ATP + CoA + propionate => AMP + diphosphate + propionyl-CoA | mitochondrion | 6.2.1.17 | AO090011000917 | -
r183: 1-aminocyclopropane-1-carboxylate synthase | S-adenosyl-L-methionine => 5'-S-methyl-5'-thioadenosine + 1-aminocyclopropanecarboxylate | cytoplasm | 4.4.1.14 | - | -
r184: 1-aminocyclopropane-1-carboxylate deaminase | 1-aminocyclopropanecarboxylate + H2O => NH3 + 2-oxobutanoate | cytoplasm | 3.5.99.7 | AO090701000360 | -
r185: Methylcitrate synthase | H2O + oxaloacetate + propionyl-CoA => 2-methylcitrate + CoA | peroxisome | 2.3.3.5 | AO090102000627;AO090009000568 | -
r186: Methylcitrate dehydratase | 2-methylcitrate <=> (Z)-but-2-ene-1,2,3-tricarboxylate + H2O | peroxisome | 4.2.1.79 | AO090010000155 | -
r187: Methylisocitrate dehydratase | (Z)-but-2-ene-1,2,3-tricarboxylate + H2O <=> (2S,3R)-3-hydroxybutane-1,2,3-tricarboxylate | peroxisome | 4.2.1.99 | - | -
r188: Methylisocitrate lyase | (2S,3R)-3-hydroxybutane-1,2,3-tricarboxylate <=> pyruvate + succinate | peroxisome | 4.1.3.30 | AO090120000179;AO090012000247 | -
r189: Acetoacetyl-CoA synthase | acetoacetate + ATP + CoA => acetoacetyl-CoA + AMP + diphosphate | cytoplasm | 6.2.1.16 | AO090005000672;AO090005000671 or AO090001000376 | -
r191: Acyl-CoA dehydrogenase | crotonoyl-CoA + FAD => butyryl-CoA + FADH2 | mitochondrion | 1.3.99.2 | AO090005001248 | -
r192: 3-hydroxybutyryl-CoA dehydrogenase | 3-hydroxybutyryl-CoA + NADP(+) <=> acetoacetyl-CoA + NADPH | mitochondrion | 1.1.1.157 | AO090206000050;AO090206000053 | -
r181: Propionyl-CoA carboxylase | ATP + HCO3 + propionyl-CoA => ADP + (S)-methylmalonyl-CoA + phosphate | cytoplasm | 6.4.1.3 | - | -
r182: Methylmalonyl-CoA decarboxylase | (S)-methylmalonyl-CoA => CO2 + propionyl-CoA | cytoplasm | 4.1.1.41 | AO090701000665 | -